Myo-inositol biosynthesis in Erysiphe pulchra

Class: Polyol metabolism. Proteins placed by automatic annotation (unreviewed entries).

Sub-pathway: myo-inositol from D-glucose 6-phosphate
Step 1 of 2: inositol-3-phosphate synthase (EC 5.5.1.4). Genes: EPUL_001552 (A0A2S4PTL1)
  D-glucose 6-phosphate = 1D-myo-inositol 3-phosphate [RHEA:10716]
Step 2 of 2: inositol-phosphate phosphatase (EC 3.1.3.25). Genes: EPUL_005386 (A0A2S4PKX5), EPUL_000729 (A0A2S4Q0W4)
  a myo-inositol phosphate + H2O = myo-inositol + phosphate [RHEA:24056]
